A KEGG organism pathway
Organism: Paucimonas lemoignei (Prokaryotes > Bacteria > Betaproteobacteria > Paucimonas)
Projected from a reference pathway through KEGG orthologs, so not all of it need apply to this organism.

Reaction sequence 1
1) D-Glucose 1-phosphate => dTDP-glucose. dTTP + D-Glucose 1-phosphate <=> Diphosphate + dTDP-glucose (R02328, EC 2.7.7.24). Catalysed by glucose-1-phosphate thymidylyltransferase: rmlA1 (NCTC10937_04916), rmlA (NCTC10937_00255).
2) dTDP-glucose => dTDP-4-oxo-6-deoxy-D-glucose. dTDP-glucose <=> dTDP-4-oxo-6-deoxy-D-glucose + H2O (R06513, EC 4.2.1.46). Catalysed by dTDP-glucose 4,6-dehydratase: rfbB (NCTC10937_04914), rffG (NCTC10937_00256).
3) dTDP-4-oxo-6-deoxy-D-glucose <=> dTDP-4-dehydro-beta-L-rhamnose (R06514, EC 5.1.3.13). Catalysed by dTDP-4-dehydrorhamnose 3,5-epimerase: rmlC_2 (NCTC10937_04917), rmlC_1 (NCTC10937_00254).
4) dTDP-4-dehydro-beta-L-rhamnose => dTDP-L-rhamnose. dTDP-L-rhamnose + NADP+ <=> dTDP-4-dehydro-beta-L-rhamnose + NADPH + H+ (R02777, EC 1.1.1.133). Catalysed by dTDP-4-dehydrorhamnose reductase: rfbD_2 (NCTC10937_04834), rfbD_3 (NCTC10937_04915), rfbD_1 (NCTC10937_00253).

Reaction sequence 2
1) UDP-N-acetyl-alpha-D-glucosamine => UDP-2-acetamido-4-dehydro-2,6-dideoxyglucose. UDP-N-acetyl-alpha-D-glucosamine <=> UDP-2-acetamido-4-dehydro-2,6-dideoxyglucose + H2O (R10266, EC 4.2.1.135). Catalysed by UDP-N-acetylglucosamine 4,6-dehydratase: capD2 (NCTC10937_03975).
2) UDP-2-acetamido-4-dehydro-2,6-dideoxyglucose => UDP-2-acetamido-2,6-dideoxy-alpha-D-glucose. UDP-2-acetamido-4-dehydro-2,6-dideoxyglucose + NADPH + H+ <=> UDP-2-acetamido-2,6-dideoxy-alpha-D-glucose + NADP+ (R12556, EC 1.1.1.426). Catalysed by UDP-N-acetyl-alpha-D-quinovosamine dehydrogenase: NCTC10937_03977. Alternatively: UDP-2-acetamido-4-dehydro-2,6-dideoxyglucose + NADH + H+ <=> UDP-2-acetamido-2,6-dideoxy-alpha-D-glucose + NAD+ (R12760, EC 1.1.1.426). Catalysed by UDP-N-acetyl-alpha-D-quinovosamine dehydrogenase: NCTC10937_03977.

Reaction sequence 3
1) GDP-mannose => GDP-4-dehydro-6-deoxy-D-mannose. GDP-mannose <=> GDP-4-dehydro-6-deoxy-D-mannose + H2O (R00888, EC 4.2.1.47). Catalysed by GDPmannose 4,6-dehydratase: gmd_2 (NCTC10937_04689).
2) GDP-4-dehydro-6-deoxy-D-mannose => GDP-6-deoxy-D-mannose. GDP-6-deoxy-D-mannose + NAD+ <=> GDP-4-dehydro-6-deoxy-D-mannose + NADH + H+ (R03397, EC 1.1.1.281). Catalysed by GDP-4-dehydro-6-deoxy-D-mannose reductase: gmd_1 (NCTC10937_04677). Alternatively: GDP-6-deoxy-D-mannose + NADP+ <=> GDP-4-dehydro-6-deoxy-D-mannose + NADPH + H+ (R03399, EC 1.1.1.281). Catalysed by GDP-4-dehydro-6-deoxy-D-mannose reductase: gmd_1.

Further reactions
- CDP-4-dehydro-6-deoxy-D-glucose => CDP-4-dehydro-3,6-dideoxy-D-glucose. CDP-4-dehydro-3,6-dideoxy-D-glucose + NAD+ + H2O <=> CDP-4-dehydro-6-deoxy-D-glucose + NADH + H+ (R03391, EC 1.17.1.1). Catalysed by CDP-4-dehydro-6-deoxyglucose reductase, E3: ascD (NCTC10937_05086).
- CDP-4-dehydro-6-deoxy-D-glucose => CDP-4-dehydro-3,6-dideoxy-D-glucose. CDP-4-dehydro-3,6-dideoxy-D-glucose + NADP+ + H2O <=> CDP-4-dehydro-6-deoxy-D-glucose + NADPH + H+ (R03392, EC 1.17.1.1). Catalysed by CDP-4-dehydro-6-deoxyglucose reductase, E3: ascD.
- UDP-N-acetyl-alpha-D-glucosamine <=> UDP-N-acetyl-D-mannosamine (R00420, EC 5.1.3.14). Catalysed by UDP-N-acetylglucosamine 2-epimerase (non-hydrolysing): wecB (NCTC10937_04657).
- D-Mannose 1-phosphate <=> GDP-mannose. GTP + D-Mannose 1-phosphate <=> Diphosphate + GDP-mannose (R00885, EC 2.7.7.13). Catalysed by mannose-1-phosphate guanylyltransferase: algA_3 (NCTC10937_04667); mannose-1-phosphate guanylyltransferase / mannose-6-phosphate isomerase: algA_1 (NCTC10937_01934), algA_2 (NCTC10937_04294).
- D-Glucose 1-phosphate <=> UDP-glucose. UTP + D-Glucose 1-phosphate <=> Diphosphate + UDP-glucose (R00289, EC 2.7.7.9). Catalysed by UTP--glucose-1-phosphate uridylyltransferase: gtaB (NCTC10937_02565).
- N-Acetyl-alpha-D-glucosamine 1-phosphate => UDP-N-acetyl-alpha-D-glucosamine. UTP + N-Acetyl-alpha-D-glucosamine 1-phosphate <=> Diphosphate + UDP-N-acetyl-alpha-D-glucosamine (R00416, EC 2.7.7.23). Catalysed by bifunctional UDP-N-acetylglucosamine pyrophosphorylase / glucosamine-1-phosphate N-acetyltransferase: glmU_2 (NCTC10937_05268), glmU_1 (NCTC10937_02284).

Other genes on the map
- galE (NCTC10937_04833): NAD-dependent epimerase/dehydratase [K01784; EC 5.1.3.2]

Compounds on the reference map, across all species
UDP-glucose; UDP-N-acetyl-alpha-D-glucosamine; UDP-alpha-D-galactose; D-Fructose 6-phosphate; GDP-mannose; D-Glucose 1-phosphate; CMP-N-acetylneuraminate; UDP-glucuronate; UDP-N-acetyl-D-galactosamine; N-Acetylneuraminate; D-Mannose 6-phosphate; GDP-L-fucose; CDP-glucose; UDP-D-galacturonate; D-Mannose 1-phosphate; N-Acetyl-D-mannosamine; dTDP-4-dehydro-beta-L-rhamnose; dTDP-glucose; UDP-N-acetyl-D-mannosamine; CDP-4-dehydro-6-deoxy-D-glucose; GDP-4-dehydro-6-deoxy-D-mannose; CDP-abequose; UDP-L-iduronate; GDP-6-deoxy-D-talose; GDP-6-deoxy-D-mannose; dTDP-6-deoxy-beta-L-talose; dTDP-L-rhamnose; CDP-3,6-dideoxy-D-glucose; CDP-3,6-dideoxy-D-mannose; UDP-alpha-D-galactofuranose; dTDP-4-amino-4,6-dideoxy-D-glucose; CDP-4-dehydro-3,6-dideoxy-D-glucose; dTDP-4-amino-4,6-dideoxy-D-galactose; N-Acetyl-alpha-D-glucosamine 1-phosphate; UDP-N-acetyl-2-amino-2-deoxy-D-glucuronate; UDP-2-acetamido-4-dehydro-2,6-dideoxyglucose; UDP-2-acetamido-4-amino-2,4,6-trideoxy-alpha-D-glucose; dTDP-4-acetamido-4,6-dideoxy-D-glucose; UDP-N-acetyl-D-mannosaminouronate; dTDP-D-fucose; dTDP-4-oxo-6-deoxy-D-glucose; dTDP-3-oxo-6-deoxy-D-glucose; dTDP-3-amino-3,6-dideoxy-D-glucose; UDP-N-acetyl-D-galactosaminuronic acid; CDP-4-dehydro-3,6-dideoxy-D-glucose epimer; CDP-ascarylose; UDP-2,3-diacetamido-2,3-dideoxy-alpha-D-glucuronate; UDP-2,3-diacetamido-2,3-dideoxy-alpha-D-mannuronate; UDP-2-acetamido-2,6-dideoxy-beta-L-arabino-hexos-4-ulose; dTDP-3-amino-3,6-dideoxy-alpha-D-galactopyranose; dTDP-3-dehydro-6-deoxy-alpha-D-galactopyranose; UDP-4-amino-4,6-dideoxy-N-acetyl-beta-L-altrosamine; UDP-2,4-bis(acetamido)-2,4,6-trideoxy-beta-L-altropyranose; 2,4-Bis(acetamido)-2,4,6-trideoxy-beta-L-altropyranose; Pseudaminic acid; CMP-pseudaminic acid; dTDP-3-acetamido-3,6-dideoxy-alpha-D-galactopyranose; UDP-2-acetamido-3-amino-2,3-dideoxy-alpha-D-glucuronate; UDP-2-acetamido-2-deoxy-alpha-D-ribo-hex-3-uluronate; dTDP-4-acetamido-4,6-dideoxy-alpha-D-galactose; GDP-4-dehydro-3,6-dideoxy-alpha-D-mannose; GDP-beta-L-colitose; GDP-4-amino-4,6-dideoxy-alpha-D-mannose; GDP-4-acetamido-4,6-dideoxy-alpha-D-mannose; dTDP-alpha-D-fucofuranose; UDP-2-acetamido-2,6-dideoxy-beta-L-talose; UDP-2-acetamido-2,6-dideoxy-beta-L-lyxo-4-hexulose; UDP-N-acetyl-beta-L-fucosamine; UDP-2-acetamido-2-deoxy-alpha-D-galacturonamide; UDP-2,3-dideoxy-2-acetamido-3-acetamidino-alpha-D-mannuronic acid; UDP-2-acetamido-4-(D-alanylamino)-2,4,6-trideoxy-alpha-D-glucopyranose; UDP-2-acetamido-4-(D-alanylamino)-2,4,6-trideoxy-alpha-D-mannopyranose; 2-Acetamido-4-(D-alanylamino)-2,4,6-trideoxy-D-mannopyranose; 5-N-Acetyl-7-N-(D-alanyl)-legionaminic acid; CMP-5-N-acetyl-7-N-(D-alanyl)-legionaminic acid; UDP-2,4-diacetamido-2,4,6-trideoxy-beta-L-idose; UDP-2,4-diacetamido-2,4,6-trideoxy-beta-L-gulose; 2,4-Diacetamido-2,4,6-trideoxy-beta-L-gulose; 5,7-Diacetamido-3,5,7,9-tetradeoxy-L-glycero-D-galacto-non-2-ulosonic acid; CMP-5,7-diacetamido-3,5,7,9-tetradeoxy-L-glycero-D-galacto-non-2-ulosonic acid; dTDP-3-acetamido-3,6-dideoxy-alpha-D-glucose; UDP-2-acetamido-2,6-dideoxy-beta-L-mannose; UDP-2-acetamido-2,6-dideoxy-beta-L-glucose; UDP-2-acetamido-2,6-dideoxy-alpha-D-galactose; UDP-2-acetamido-2,6-dideoxy-alpha-D-glucose; UDP-2,6-dideoxy-2-acetamidino-beta-L-galactose; UDP-4-amino-4,6-dideoxy-N-acetyl-beta-L-idosamine; GDP-N-formyl-alpha-D-perosamine; UDP-2-acetamido-4-amino-2,4,6-trideoxy-D-galactose; UDP-2-acetamido-2-deoxy-L-altruronic acid

Name of this pathway: O-Antigen nucleotide sugar biosynthesis - Paucimonas lemoignei
KEGG pathway plg00541
Class: Metabolism > Glycan biosynthesis and metabolism

The O-antigen is a repetitive glycan polymer with a repeat unit of two to six sugar residues, and comprises the outermost and immunogenic domain of the lipopolysaccharide (map00540). Most of the sugar residues are derived from nucleotide sugars and the genes for their biosynthesis seem to be well conserved among Gram-negative bacterial species. They include UDP-sugars synthesized from Glc-1P via UDP-Glc or from GlcNAc-1P via UDP-GlcNAc, GDP-sugars synthesized from Fru-6P via GDP-Man, and dTDP-sugars and CDP-sugars synthesized from Glc-1P via dTDP-Glc and CDP-Glc, respectively. CMP-sugars are also synthesized from UDP-GlcNAc. The O-antigen nucleotide sugar biosynthesis genes often form gene clusters with glycosyltransferase genes and other processing genes such as for translocation and polymerization.

Modules complete in this genome
- CMP-KDO biosynthesis, ribulose-5P => CMP-KDO (M00063)
- dTDP-L-Rha biosynthesis, Glc-1P => dTDP-L-Rha (M00793)
- UDP-QuiNAc biosynthesis, UDP-GlcNAc => UDP-QuiNAc (M01009)
- GDP-D-Rha biosynthesis, GDP-Man => GDP-D-Rha (M01018)

Related pathways
- Amino sugar and nucleotide sugar metabolism
